Valine, leucine and isoleucine biosynthesis - Psychrobacter cryohalolentis
KEGG pathway pcr00290
Organism: Psychrobacter cryohalolentis (Prokaryotes > Bacteria > other Gammaproteobacteria > Psychrobacter)
The steps and any description are KEGG's general ones. This genome's genes are matched to them by orthology.
Class: Metabolism > Amino acid metabolism

Valine/isoleucine biosynthesis, pyruvate => valine / 2-oxobutanoate => isoleucine (module M00019, complete in this genome):
(1) Pyruvate => (S)-2-Acetolactate. (S)-2-Acetolactate + CO2 <=> 2 Pyruvate (R00226, EC 2.2.1.6). Catalysed by acetolactate synthase I/II/III large subunit: Pcryo_0522, Pcryo_1549; acetolactate synthase I/III small subunit: Pcryo_0523.
(2) (S)-2-Acetolactate <=> 3-Hydroxy-3-methyl-2-oxobutanoic acid (R05071, EC 1.1.1.86). Catalysed by ketol-acid reductoisomerase: Pcryo_0524.
(3) 3-Hydroxy-3-methyl-2-oxobutanoic acid <=> (R)-2,3-Dihydroxy-3-methylbutanoate. (R)-2,3-Dihydroxy-3-methylbutanoate + NADP+ <=> 3-Hydroxy-3-methyl-2-oxobutanoic acid + NADPH + H+ (R04440, EC 1.1.1.86). Catalysed by ketol-acid reductoisomerase: Pcryo_0524.
* Alternative to steps 2-3: (S)-2-Acetolactate => (R)-2,3-Dihydroxy-3-methylbutanoate. (R)-2,3-Dihydroxy-3-methylbutanoate + NADP+ <=> (S)-2-Acetolactate + NADPH + H+ (R04439, EC 1.1.1.86). Catalysed by ketol-acid reductoisomerase: Pcryo_0524.
(4) (R)-2,3-Dihydroxy-3-methylbutanoate => 3-Methyl-2-oxobutanoic acid. (R)-2,3-Dihydroxy-3-methylbutanoate <=> 3-Methyl-2-oxobutanoic acid + H2O (R04441, EC 4.2.1.9). Catalysed by dihydroxy-acid dehydratase: Pcryo_1074.
(5) 3-Methyl-2-oxobutanoic acid => L-Valine. L-Valine + 2-Oxoglutarate <=> 3-Methyl-2-oxobutanoic acid + L-Glutamate (R01214, EC 2.6.1.42). Catalysed by branched-chain amino acid aminotransferase: Pcryo_1176.
(6) New starting compound: 2-Oxobutanoate => (S)-2-Aceto-2-hydroxybutanoate. Pyruvate + 2-Oxobutanoate <=> (S)-2-Aceto-2-hydroxybutanoate + CO2 (R08648, EC 2.2.1.6). Catalysed by acetolactate synthase I/II/III large subunit: Pcryo_0522, Pcryo_1549; acetolactate synthase I/III small subunit: Pcryo_0523.
(7) (S)-2-Aceto-2-hydroxybutanoate <=> (R)-3-Hydroxy-3-methyl-2-oxopentanoate (R05069, EC 1.1.1.86). Catalysed by ketol-acid reductoisomerase: Pcryo_0524.
(8) (R)-3-Hydroxy-3-methyl-2-oxopentanoate <=> (R)-2,3-Dihydroxy-3-methylpentanoate. (R)-2,3-Dihydroxy-3-methylpentanoate + NADP+ <=> (R)-3-Hydroxy-3-methyl-2-oxopentanoate + NADPH + H+ (R05068, EC 1.1.1.86). Catalysed by ketol-acid reductoisomerase: Pcryo_0524.
(9) (R)-2,3-Dihydroxy-3-methylpentanoate => (S)-3-Methyl-2-oxopentanoic acid. (R)-2,3-Dihydroxy-3-methylpentanoate <=> (S)-3-Methyl-2-oxopentanoic acid + H2O (R05070, EC 4.2.1.9). Catalysed by dihydroxy-acid dehydratase: Pcryo_1074.
(10) (S)-3-Methyl-2-oxopentanoic acid => L-Isoleucine. L-Isoleucine + 2-Oxoglutarate <=> (S)-3-Methyl-2-oxopentanoic acid + L-Glutamate (R02199, EC 2.6.1.42). Catalysed by branched-chain amino acid aminotransferase: Pcryo_1176.

Leucine biosynthesis, 2-oxoisovalerate => 2-oxoisocaproate (module M00432, complete in this genome):
(1) 3-Methyl-2-oxobutanoic acid + Acetyl-CoA => alpha-Isopropylmalate. alpha-Isopropylmalate + CoA <=> Acetyl-CoA + 3-Methyl-2-oxobutanoic acid + H2O (R01213, EC 2.3.3.13). Catalysed by 2-isopropylmalate synthase: Pcryo_1162.
(2) alpha-Isopropylmalate <=> (2R,3S)-3-Isopropylmalate. alpha-Isopropylmalate <=> 2-Isopropylmaleate + H2O (R03968, EC 4.2.1.33). Catalysed by 3-isopropylmalate/(R)-2-methylmalate dehydratase large subunit: Pcryo_1574; 3-isopropylmalate/(R)-2-methylmalate dehydratase small subunit: Pcryo_1573. Then: (2R,3S)-3-Isopropylmalate <=> 2-Isopropylmaleate + H2O (R04001, EC 4.2.1.33). Catalysed by 3-isopropylmalate/(R)-2-methylmalate dehydratase large subunit: Pcryo_1574; 3-isopropylmalate/(R)-2-methylmalate dehydratase small subunit: Pcryo_1573.
(3) (2R,3S)-3-Isopropylmalate => 4-Methyl-2-oxopentanoate. (2R,3S)-3-Isopropylmalate + NAD+ <=> (2S)-2-Isopropyl-3-oxosuccinate + NADH + H+ (R04426, EC 1.1.1.85). Catalysed by 3-isopropylmalate dehydrogenase: Pcryo_1571. Then: 4-Methyl-2-oxopentanoate + CO2 <=> (2S)-2-Isopropyl-3-oxosuccinate (R01652). Non-enzymatic.

Isoleucine biosynthesis, pyruvate => 2-oxobutanoate (module M00535, partly present):
(1) Pyruvate => (R)-2-Methylmalate. Reaction R07399. No gene is listed for this step.
(2) (R)-2-Methylmalate => 2-Methylmaleate. (R)-2-Methylmalate <=> 2-Methylmaleate + H2O (R03896, EC 4.2.1.35). Catalysed by 3-isopropylmalate/(R)-2-methylmalate dehydratase large subunit: Pcryo_1574; 3-isopropylmalate/(R)-2-methylmalate dehydratase small subunit: Pcryo_1573.
(3) 2-Methylmaleate => D-erythro-3-Methylmalate. 2-Methylmaleate + H2O <=> D-erythro-3-Methylmalate (R03898, EC 4.2.1.35). Catalysed by 3-isopropylmalate/(R)-2-methylmalate dehydratase large subunit: Pcryo_1574; 3-isopropylmalate/(R)-2-methylmalate dehydratase small subunit: Pcryo_1573.
(4) D-erythro-3-Methylmalate => 2-Oxobutanoate. 2-Oxobutanoate + CO2 + NADH + H+ <=> D-erythro-3-Methylmalate + NAD+ (R00994, EC 1.1.1.85). Catalysed by 3-isopropylmalate dehydrogenase: Pcryo_1571.

Further reactions:
* L-Threonine => 2-Oxobutanoate. L-Threonine <=> 2-Oxobutanoate + Ammonia (R00996, EC 4.3.1.19). Catalysed by threonine dehydratase: Pcryo_1467, Pcryo_0980.
* 3-Methyl-2-oxobutanoic acid <=> L-Valine. L-Valine + Pyruvate <=> 3-Methyl-2-oxobutanoic acid + L-Alanine (R01215, EC 2.6.1.66). Catalysed by valine--pyruvate aminotransferase: Pcryo_2440; alanine-synthesizing transaminase: Pcryo_0692.
* L-Leucine <=> 4-Methyl-2-oxopentanoate. L-Leucine + 2-Oxoglutarate <=> 4-Methyl-2-oxopentanoate + L-Glutamate (R01090, EC 2.6.1.42). Catalysed by branched-chain amino acid aminotransferase: Pcryo_1176.

Modules complete in this genome:
* Valine/isoleucine biosynthesis, pyruvate => valine / 2-oxobutanoate => isoleucine (M00019)
* Isoleucine biosynthesis, threonine => 2-oxobutanoate => isoleucine (M00570)
* Leucine biosynthesis, 2-oxoisovalerate => 2-oxoisocaproate (M00432)
